MapMan bin: Cell wall organisation > cutin and suberin > cuticular lipid formation > acyl-reduction pathway
Species: Brachypodium distachyon
Database: MapMan bin assignment (PLAZA 5.0)
Identifier: 21.9.1.6
Parent bin: Cell wall organisation > cutin and suberin > cuticular lipid formation
Child terms with annotated genes: Cell wall organisation > cutin and suberin > cuticular lipid formation > acyl-reduction pathway > fatty acyl CoA reductase (5); Cell wall organisation > cutin and suberin > cuticular lipid formation > acyl-reduction pathway > wax ester synthase and diacylglycerol acyltransferase (5)

Cell wall organisation > cutin and suberin > cuticular lipid formation > acyl-reduction pathway > fatty acyl CoA reductase (5):
- LOC100822349 (fatty acyl-CoA reductase 1)
- LOC100824003 (fatty acyl-CoA reductase 3)
- LOC100827426 (probable fatty acyl-CoA reductase 4)
- LOC100842081 (fatty acyl-CoA reductase 1)
- LOC100842391 (putative fatty acyl-CoA reductase 7)

Cell wall organisation > cutin and suberin > cuticular lipid formation > acyl-reduction pathway > wax ester synthase and diacylglycerol acyltransferase (5):
Bradi3g15950, LOC100841724, LOC100844081, LOC100839207, LOC100836245
